# Glycosphingolipid biosynthesis - lacto and neolacto series - Ursus americanus (American black bear)
KEGG pathway uar00601
Organism: Ursus americanus (American black bear) (Eukaryotes > Animals > Mammals > Carnivora)
Genes are placed on KEGG's reference pathway by orthology. The organism may not use every step.
Class: Metabolism > Glycan biosynthesis and metabolism

Glycosphingolipid biosynthesis, lacto-series, LacCer => Lc4Cer (module M00070, complete in this genome)
(1) Lactosylceramide => Lc3Cer. UDP-N-acetyl-D-glucosamine + Lactosylceramide <=> UDP + Lc3Cer (R05971, EC 2.4.1.206). Catalysed by beta-1,3-N-acetylglucosaminyltransferase 5: B3GNT5 (123778960).
(2) Lc3Cer => Lc4Cer. UDP-D-galactose + Lc3Cer <=> UDP + Lc4Cer (R06006, EC 2.4.1.86). Catalysed by beta-1,3-galactosyltransferase 5: B3GALT5 (123802662); beta-1,3-galactosyltransferase 1: B3GALT1 (123782928); beta-1,3-galactosyltransferase 2: B3GALT2 (123800084).

Further reactions
- Lc3Cer => Paragloboside. UDP-D-galactose + Lc3Cer <=> UDP + Paragloboside (R05977, EC 2.4.1.275, 2.4.1.-). Catalysed by beta-1,4-galactosyltransferase 1: B4GALT1 (123781319); beta-1,4-galactosyltransferase 2: B4GALT2 (123793792); beta-1,4-galactosyltransferase 3: 123777989, B4GALT3 (123783562); beta-1,4-galactosyltransferase 4: B4GALT4 (123784036).
- Lc4Cer => 3'-isoLM1. CMP-N-acetylneuraminate + Lc4Cer <=> CMP + 3'-isoLM1 (R06153, EC 2.4.3.6). Catalysed by N-acetyllactosaminide alpha-2,3-sialyltransferase (sialyltransferase 6): ST3GAL3 (123793796); beta-galactoside alpha-2,3-sialyltransferase (sialyltransferase 4C): ST3GAL4 (123792732).
- Lc4Cer => IV2Fuc-Lc4Cer. GDP-L-fucose + Lc4Cer <=> GDP + IV2Fuc-Lc4Cer (R06156, EC 2.4.1.69). Catalysed by galactoside 2-L-fucosyltransferase 1/2: FUT1 (123776277), FUT2 (123776296), 123776330.
- IV2Fuc-Lc4Cer => Type IA glycolipid. UDP-N-acetyl-D-galactosamine + IV2Fuc-Lc4Cer <=> UDP + Type IA glycolipid (R06167, EC 2.4.1.40). Catalysed by histo-blood group ABO system transferase: 123775732, 123775738, 123791709, 123791710, 123791716, 123792854.
- IV2Fuc-Lc4Cer => Type IB glycolipid. UDP-D-galactose + IV2Fuc-Lc4Cer <=> UDP + Type IB glycolipid (R06168, EC 2.4.1.37). Catalysed by histo-blood group ABO system transferase: 123775732, 123775738, 123791709, 123791710, 123791716, 123792854.
- Lc4Cer => (Gal)3 (Glc)1 (GlcNAc)1 (Cer)1. UDP-D-galactose + Lc4Cer <=> UDP + G00038 (R06169, EC 2.4.1.87). Catalysed by N-acetyllactosaminide 3-alpha-galactosyltransferase: GGTA1 (123788010).
- (Gal)3 (Glc)1 (GlcNAc)1 (Cer)1 => Type IB glycolipid. GDP-L-fucose + G00038 <=> GDP + Type IB glycolipid (R06170, EC 2.4.1.69). Catalysed by galactoside 2-L-fucosyltransferase 1/2: FUT1, FUT2, 123776330.
- Paragloboside => nLc5Cer. UDP-N-acetyl-D-glucosamine + Paragloboside <=> UDP + nLc5Cer (R05975, EC 2.4.1.149). Catalysed by N-acetyllactosaminide beta-1,3-N-acetylglucosaminyltransferase: B3GNT2 (123785971); beta-1,3-N-acetylglucosaminyltransferase 3: B3GNT3 (123780002); beta-1,3-N-acetylglucosaminyltransferase 4: B3GNT4 (123779499).
- nLc5Cer => nLc6Cer. UDP-D-galactose + nLc5Cer <=> UDP + nLc6Cer (R06033, EC 2.4.1.-). Catalysed by beta-1,4-galactosyltransferase 1: B4GALT1; beta-1,4-galactosyltransferase 3: 123777989, B4GALT3; beta-1,4-galactosyltransferase 4: B4GALT4.
- nLc6Cer => nLc7Cer. UDP-N-acetyl-D-glucosamine + nLc6Cer <=> UDP + nLc7Cer (R05974, EC 2.4.1.149). Catalysed by N-acetyllactosaminide beta-1,3-N-acetylglucosaminyltransferase: B3GNT2; beta-1,3-N-acetylglucosaminyltransferase 3: B3GNT3.
- nLc6Cer => VI2Fuc-nLc6. GDP-L-fucose + nLc6Cer <=> GDP + VI2Fuc-nLc6 (R06035, EC 2.4.1.69). Catalysed by galactoside 2-L-fucosyltransferase 1/2: FUT1, FUT2, 123776330.
- VI2Fuc-nLc6 => (Gal)3 (Glc)1 (GlcNAc)2 (LFuc)2 (Cer)1. GDP-L-fucose + VI2Fuc-nLc6 <=> GDP + G00081 (R06076, EC 2.4.1.152, 2.4.1.65). Catalysed by 4-galactosyl-N-acetylglucosaminide 3-alpha-L-fucosyltransferase: FUT9 (123798494); galactoside alpha-1,3-fucosyltransferase 4: FUT4 (123787886); galactoside alpha-1,3-fucosyltransferase 5: 123779029.
- (Gal)3 (Glc)1 (GlcNAc)2 (LFuc)2 (Cer)1 => Trifucosyl Lewis y. GDP-L-fucose + G00081 <=> GDP + Trifucosyl Lewis y (R06227, EC 2.4.1.152, 2.4.1.65, 2.4.1.-). Catalysed by 4-galactosyl-N-acetylglucosaminide 3-alpha-L-fucosyltransferase: FUT9; galactoside alpha-1,3-fucosyltransferase 4: FUT4; galactoside alpha-1,3-fucosyltransferase 5: 123779029.
- VI2Fuc-nLc6 => (Gal)4 (Glc)1 (GlcNAc)2 (LFuc)1 (Cer)1. UDP-D-galactose + VI2Fuc-nLc6 <=> UDP + G00083 (R06190, EC 2.4.1.37). Catalysed by histo-blood group ABO system transferase: 123775732, 123775738, 123791709, 123791710, 123791716, 123792854.
- VI2Fuc-nLc6 => (Gal)3 (GalNAc)1 (Glc)1 (GlcNAc)2 (LFuc)1 (Cer)1. UDP-N-acetyl-D-galactosamine + VI2Fuc-nLc6 <=> UDP + G00072 (R06193, EC 2.4.1.40). Catalysed by histo-blood group ABO system transferase: 123775732, 123775738, 123791709, 123791710, 123791716, 123792854.
- nLc6Cer => VI3NeuAc-nLc6Cer. CMP-N-acetylneuraminate + nLc6Cer <=> CMP + VI3NeuAc-nLc6Cer (R06037, EC 2.4.3.6). Catalysed by N-acetyllactosaminide alpha-2,3-sialyltransferase (sialyltransferase 10): ST3GAL6 (123784121).
- nLc6Cer => V3Fuc-nLc6Cer. GDP-L-fucose + nLc6Cer <=> GDP + V3Fuc-nLc6Cer (R06038, EC 2.4.1.152, 2.4.1.65, 2.4.1.-). Catalysed by 4-galactosyl-N-acetylglucosaminide 3-alpha-L-fucosyltransferase: FUT9; galactoside alpha-1,3-fucosyltransferase 4: FUT4; galactoside alpha-1,3-fucosyltransferase 5: 123779029.
- V3Fuc-nLc6Cer => V3Fuc,III3Fuc-nLc6Cer. GDP-L-fucose + V3Fuc-nLc6Cer <=> GDP + V3Fuc,III3Fuc-nLc6Cer (R06221, EC 2.4.1.152, 2.4.1.65, 2.4.1.-). Catalysed by 4-galactosyl-N-acetylglucosaminide 3-alpha-L-fucosyltransferase: FUT9; galactoside alpha-1,3-fucosyltransferase 4: FUT4; galactoside alpha-1,3-fucosyltransferase 5: 123779029.
- nLc6Cer => (Gal)3 (Glc)1 (GlcNAc)3 (Cer)1. UDP-N-acetyl-D-glucosamine + nLc6Cer <=> UDP + G00077 (R06189, EC 2.4.1.150). Catalysed by N-acetyllactosaminide beta-1,6-N-acetylglucosaminyltransferase: 123801609, 123801610.
- nLc6Cer => III3Fuc-nLc6Cer. GDP-L-fucose + nLc6Cer <=> GDP + III3Fuc-nLc6Cer (R06230, EC 2.4.1.152, 2.4.1.65, 2.4.1.-). Catalysed by 4-galactosyl-N-acetylglucosaminide 3-alpha-L-fucosyltransferase: FUT9; galactoside alpha-1,3-fucosyltransferase 4: FUT4; galactoside alpha-1,3-fucosyltransferase 5: 123779029.
- Paragloboside => IV3Gala-nLc4-Cer. UDP-D-galactose + Paragloboside <=> UDP + IV3Gala-nLc4-Cer (R05978, EC 2.4.1.87). Catalysed by N-acetyllactosaminide 3-alpha-galactosyltransferase: GGTA1.
- IV3Gala-nLc4-Cer => Type II B antigen. GDP-L-fucose + IV3Gala-nLc4-Cer <=> GDP + Type II B antigen (R06027, EC 2.4.1.-). Catalysed by galactoside 2-L-fucosyltransferase 1/2: FUT1, FUT2, 123776330.
- Paragloboside => IV2Fuc-nLc4Cer. GDP-L-fucose + Paragloboside <=> GDP + IV2Fuc-nLc4Cer (R06024, EC 2.4.1.69). Catalysed by galactoside 2-L-fucosyltransferase 1/2: FUT1, FUT2, 123776330.
- IV2Fuc-nLc4Cer => Type II B antigen. UDP-D-galactose + IV2Fuc-nLc4Cer <=> UDP + Type II B antigen (R06029, EC 2.4.1.37). Catalysed by histo-blood group ABO system transferase: 123775732, 123775738, 123791709, 123791710, 123791716, 123792854.
- IV2Fuc-nLc4Cer => III3,IV2Fuc-nLc4Cer. GDP-L-fucose + IV2Fuc-nLc4Cer <=> GDP + III3,IV2Fuc-nLc4Cer (R06095, EC 2.4.1.152, 2.4.1.65, 2.4.1.-). Catalysed by 4-galactosyl-N-acetylglucosaminide 3-alpha-L-fucosyltransferase: FUT9; galactoside alpha-1,3-fucosyltransferase 4: FUT4; galactoside alpha-1,3-fucosyltransferase 5: 123779029.
- IV2Fuc-nLc4Cer => Type II A antigen. UDP-N-acetyl-D-galactosamine + IV2Fuc-nLc4Cer <=> UDP + Type II A antigen (R06187, EC 2.4.1.40). Catalysed by histo-blood group ABO system transferase: 123775732, 123775738, 123791709, 123791710, 123791716, 123792854.
- Paragloboside => III3Fuc-nLc4Cer. GDP-L-fucose + Paragloboside <=> GDP + III3Fuc-nLc4Cer (R06025, EC 2.4.1.152, 2.4.1.65, 2.4.1.-). Catalysed by 4-galactosyl-N-acetylglucosaminide 3-alpha-L-fucosyltransferase: FUT9; galactoside alpha-1,3-fucosyltransferase 4: FUT4; galactoside alpha-1,3-fucosyltransferase 5: 123779029.
- Paragloboside => Sialyl-3-paragloboside. CMP-N-acetylneuraminate + Paragloboside <=> CMP + Sialyl-3-paragloboside (R06026, EC 2.4.3.6). Catalysed by N-acetyllactosaminide alpha-2,3-sialyltransferase (sialyltransferase 10): ST3GAL6.
- Sialyl-3-paragloboside => 3',8'-LD1. CMP-N-acetylneuraminate + Sialyl-3-paragloboside <=> CMP + 3',8'-LD1 (R06032, EC 2.4.3.8). Catalysed by alpha-N-acetylneuraminate alpha-2,8-sialyltransferase (sialyltransferase 8A): ST8SIA1 (123801659).
- Sialyl-3-paragloboside => IV3NeuAc,III3Fuc-nLc4Cer. GDP-L-fucose + Sialyl-3-paragloboside <=> GDP + IV3NeuAc,III3Fuc-nLc4Cer (R06075, EC 2.4.1.65, 2.4.1.-). Catalysed by galactoside alpha-1,3-fucosyltransferase 4: FUT4; galactoside alpha-1,3-fucosyltransferase 5: 123779029; galactoside alpha-1,3-fucosyltransferase 7: FUT7 (123796328).
- Sialyl-3-paragloboside => IV4GalNAcb-SPG ganglioside. Sialyl-3-paragloboside + UDP-N-acetyl-D-galactosamine <=> IV4GalNAcb-SPG ganglioside + UDP (R13169, EC 2.4.1.165). Catalysed by beta-1,4-N-acetylgalactosaminyltransferase 2: B4GALNT2 (123802836).
- Paragloboside => IV4Gala-nLc4-Cer. UDP-D-galactose + Paragloboside <=> UDP + IV4Gala-nLc4-Cer (R11375, EC 2.4.1.228). Catalysed by lactosylceramide 4-alpha-galactosyltransferase: A4GALT (123780737).
- Paragloboside => PX2. UDP-N-acetyl-D-galactosamine + Paragloboside <=> UDP + PX2 (R11378, EC 2.4.1.79). Catalysed by galactosylgalactosylglucosylceramide beta-D-acetylgalactosaminyltransferase: B3GALNT1 (123801336).
- Gal-TypeIIA glycolipid => Type IIIH glycolipid. GDP-L-fucose + Gal-TypeIIA glycolipid <=> GDP + Type IIIH glycolipid (R06031, EC 2.4.1.69). Catalysed by galactoside 2-L-fucosyltransferase 1/2: FUT1, FUT2, 123776330.
- Type IIIH glycolipid => Type IIIA glycolipid. UDP-N-acetyl-D-galactosamine + Type IIIH glycolipid <=> UDP + Type IIIA glycolipid (R06197, EC 2.4.1.40). Catalysed by histo-blood group ABO system transferase: 123775732, 123775738, 123791709, 123791710, 123791716, 123792854.
- nLc8Cer => (Gal)4 (Glc)1 (GlcNAc)3 (LFuc)1 (Cer)1. GDP-L-fucose + nLc8Cer <=> GDP + G00084 (R06039, EC 2.4.1.152, 2.4.1.65, 2.4.1.-). Catalysed by 4-galactosyl-N-acetylglucosaminide 3-alpha-L-fucosyltransferase: FUT9; galactoside alpha-1,3-fucosyltransferase 4: FUT4; galactoside alpha-1,3-fucosyltransferase 5: 123779029.
- (Gal)4 (Glc)1 (GlcNAc)3 (LFuc)1 (Cer)1 => (Gal)4 (Glc)1 (GlcNAc)3 (LFuc)2 (Cer)1. GDP-L-fucose + G00084 <=> GDP + G00085 (R06222, EC 2.4.1.152, 2.4.1.65, 2.4.1.-). Catalysed by 4-galactosyl-N-acetylglucosaminide 3-alpha-L-fucosyltransferase: FUT9; galactoside alpha-1,3-fucosyltransferase 4: FUT4; galactoside alpha-1,3-fucosyltransferase 5: 123779029.
- (Gal)4 (Glc)1 (GlcNAc)3 (LFuc)2 (Cer)1 => (Gal)4 (Glc)1 (GlcNAc)3 (LFuc)3 (Cer)1. GDP-L-fucose + G00085 <=> GDP + G00086 (R06224, EC 2.4.1.152, 2.4.1.65, 2.4.1.-). Catalysed by 4-galactosyl-N-acetylglucosaminide 3-alpha-L-fucosyltransferase: FUT9; galactoside alpha-1,3-fucosyltransferase 4: FUT4; galactoside alpha-1,3-fucosyltransferase 5: 123779029.
- (Gal)4 (GalNAc)1 (Glc)1 (GlcNAc)2 (LFuc)1 (Cer)1 => (Gal)4 (GalNAc)1 (Glc)1 (GlcNAc)2 (LFuc)2 (Cer)1. GDP-L-fucose + G00073 <=> GDP + G00074 (R06041, EC 2.4.1.69). Catalysed by galactoside 2-L-fucosyltransferase 1/2: FUT1, FUT2, 123776330.
- (Gal)4 (GalNAc)1 (Glc)1 (GlcNAc)2 (LFuc)2 (Cer)1 => Type IIIAb. UDP-N-acetyl-D-galactosamine + G00074 <=> UDP + Type IIIAb (R06191, EC 2.4.1.40). Catalysed by histo-blood group ABO system transferase: 123775732, 123775738, 123791709, 123791710, 123791716, 123792854.
- GDP-L-fucose + iso-nLc8Cer <=> GDP + Monofucosyllactoisooctaosylceramide (R06085, EC 2.4.1.69). Catalysed by galactoside 2-L-fucosyltransferase 1/2: FUT1, FUT2, 123776330.
- GDP-L-fucose + Monofucosyllactoisooctaosylceramide <=> GDP + G00079 (R06086, EC 2.4.1.69). Catalysed by galactoside 2-L-fucosyltransferase 1/2: FUT1, FUT2, 123776330.
- GDP-L-fucose + iso-nLc8Cer <=> GDP + Monofucosyllactoisooctaosylceramide (R06089, EC 2.4.1.69). Catalysed by galactoside 2-L-fucosyltransferase 1/2: FUT1, FUT2, 123776330.
- GDP-L-fucose + Monofucosyllactoisooctaosylceramide <=> GDP + G00079 (R06090, EC 2.4.1.69). Catalysed by galactoside 2-L-fucosyltransferase 1/2: FUT1, FUT2, 123776330.

Modules complete in this genome
- Glycosphingolipid biosynthesis, lacto-series, LacCer => Lc4Cer (M00070)
- Glycosphingolipid biosynthesis, neolacto-series, LacCer => nLc4Cer (M00071)
